L-fucose degradation in Paenibacillus monticola

Class: Carbohydrate degradation. Proteins placed by automatic annotation (unreviewed entries).

Sub-pathway: L-lactaldehyde and glycerone phosphate from L-fucose
Step 1 of 3: L-fucose isomerase (EC 5.3.1.25). Genes: fucI (GJB61_23960, A0A7X2L430)
  L-fucose = L-fuculose [RHEA:17233]
